Aminobenzoate degradation - Companilactobacillus zhachilii
KEGG pathway lzh00627
Organism: Companilactobacillus zhachilii (Prokaryotes > Bacteria > Bacilli > Companilactobacillus)
The steps and any description are KEGG's general ones. This genome's genes are matched to them by orthology.
Class: Metabolism > Xenobiotics biodegradation and metabolism

Reactions:
- Benzoyl phosphate => Benzoate. Benzoyl phosphate + H2O <=> Benzoate + Orthophosphate (R01421, EC 3.6.1.7). Catalysed by acylphosphatase: D1B17_07865.
- Gallate => 1,2,3-Trihydroxybenzene. Gallate <=> 1,2,3-Trihydroxybenzene + CO2 (R03247, EC 4.1.1.59). Catalysed by gallate decarboxylase subunit C: D1B17_03890.
